Transport, Inner Membrane in Roseomonas stagni DSM 19981 (part 2 of 2)
Subsystem of EMBL GEMs Roseomonas stagni DSM 19981, a genome-scale metabolic model of Roseomonas stagni DSM 19981. It holds 141 reactions and 116 genes.
The model file names no subsystems; reactions are grouped by the subsystem or pathway that their identifiers have in BiGG, VMH, KEGG or MetaCyc, so a group may be only a fragment of its pathway.

75. Phosphatidate transport via ABC system (n-C16:0, periplasm) (PA160abcpp)
   ATP [cytosol] + H2O [cytosol] + 1,2-dihexadecanoyl-sn-glycerol 3-phosphate [cytosol] => ADP [cytosol] + H+ [cytosol] + Phosphate [cytosol] + 1,2-dihexadecanoyl-sn-glycerol 3-phosphate [periplasm]
   Genes: WP_092960889.1 or WP_092962254.1 or WP_092962723.1

76. Phosphatidate transport via ABC system (n-C16:1, periplasm) (PA161abcpp)
   ATP [cytosol] + H2O [cytosol] + 1,2-dihexadec-9-enoyl-sn-glycerol 3-phosphate [cytosol] => ADP [cytosol] + H+ [cytosol] + Phosphate [cytosol] + 1,2-dihexadec-9-enoyl-sn-glycerol 3-phosphate [periplasm]
   Genes: WP_092960889.1 or WP_092962254.1 or WP_092962723.1

77. Phosphatidate transport via ABC system (n-C18:0, periplasm) (PA180abcpp)
   ATP [cytosol] + H2O [cytosol] + 1,2-dioctadecanoyl-sn-glycerol 3-phosphate [cytosol] => ADP [cytosol] + H+ [cytosol] + Phosphate [cytosol] + 1,2-dioctadecanoyl-sn-glycerol 3-phosphate [periplasm]
   Genes: WP_092960889.1 or WP_092962254.1 or WP_092962723.1

78. Phosphatidate transport via ABC system (n-C18:1, periplasm) (PA181abcpp)
   ATP [cytosol] + H2O [cytosol] + 1,2-dioctadec-11-enoyl-sn-glycerol 3-phosphate [cytosol] => ADP [cytosol] + H+ [cytosol] + Phosphate [cytosol] + 1,2-dioctadec-11-enoyl-sn-glycerol 3-phosphate [periplasm]
   Genes: WP_092960889.1 or WP_092962254.1 or WP_092962723.1

79. Phenylacetic acid transport via sodium symport MSF (PACt3)
   Sodium [periplasm] + Phenylacetic acid [periplasm] <=> Sodium [cytosol] + Phenylacetic acid [cytosol]

80. Phosphatidylethanolamine transport via ABC system (n-C12:0, periplasm) (PE120abcpp)
   ATP [cytosol] + H2O [cytosol] + Phosphatidylethanolamine (didodecanoyl, n-C12:0) [cytosol] => ADP [cytosol] + H+ [cytosol] + Phosphate [cytosol] + Phosphatidylethanolamine (didodecanoyl, n-C12:0) [periplasm]
   Genes: WP_092960889.1 or WP_092962254.1 or WP_092962723.1

81. Phosphatidylethanolamine transport via ABC system (n-C14:0, periplasm) (PE140abcpp)
   ATP [cytosol] + H2O [cytosol] + Phosphatidylethanolamine (ditetradecanoyl, n-C14:0) [cytosol] => ADP [cytosol] + H+ [cytosol] + Phosphate [cytosol] + Phosphatidylethanolamine (ditetradecanoyl, n-C14:0) [periplasm]
   Genes: WP_092960889.1 or WP_092962254.1 or WP_092962723.1

82. Phosphatidylethanolamine transport via ABC system (n-C14:1, periplasm) (PE141abcpp)
   ATP [cytosol] + H2O [cytosol] + Phosphatidylethanolamine (ditetradec-7-enoyl, n-C14:1) [cytosol] => ADP [cytosol] + H+ [cytosol] + Phosphate [cytosol] + Phosphatidylethanolamine (ditetradec-7-enoyl, n-C14:1) [periplasm]
   Genes: WP_092960889.1 or WP_092962254.1 or WP_092962723.1

83. Phosphatidylethanolamine transport via ABC system (n-C16:0, periplasm) (PE160abcpp)
   ATP [cytosol] + H2O [cytosol] + Phosphatidylethanolamine (dihexadecanoyl, n-C16:0) [cytosol] => ADP [cytosol] + H+ [cytosol] + Phosphate [cytosol] + Phosphatidylethanolamine (dihexadecanoyl, n-C16:0) [periplasm]
   Genes: WP_092960889.1 or WP_092962254.1 or WP_092962723.1

84. Phosphatidylethanolamine transport via ABC system (n-C16:1, periplasm) (PE161abcpp)
   ATP [cytosol] + H2O [cytosol] + Phosphatidylethanolamine (dihexadec-9enoyl, n-C16:1) [cytosol] => ADP [cytosol] + H+ [cytosol] + Phosphate [cytosol] + Phosphatidylethanolamine (dihexadec-9enoyl, n-C16:1) [periplasm]
   Genes: WP_092960889.1 or WP_092962254.1 or WP_092962723.1

85. Phosphatidylethanolamine transport via ABC system (n-C18:0, periplasm) (PE180abcpp)
   ATP [cytosol] + H2O [cytosol] + Phosphatidylethanolamine (dioctadecanoyl, n-C18:0) [cytosol] => ADP [cytosol] + H+ [cytosol] + Phosphate [cytosol] + Phosphatidylethanolamine (dioctadecanoyl, n-C18:0) [periplasm]
   Genes: WP_092960889.1 or WP_092962254.1 or WP_092962723.1

86. Phosphatidylethanolamine transport via ABC system (n-C18:1, periplasm) (PE181abcpp)
   ATP [cytosol] + H2O [cytosol] + Phosphatidylethanolamine (dioctadec-11-enoyl, n-C18:1) [cytosol] => ADP [cytosol] + H+ [cytosol] + Phosphate [cytosol] + Phosphatidylethanolamine (dioctadec-11-enoyl, n-C18:1) [periplasm]
   Genes: WP_092960889.1 or WP_092962254.1 or WP_092962723.1

87. Phosphatidylglycerol transport via ABC system (n-C12:0, periplasm) (PG120abcpp)
   ATP [cytosol] + H2O [cytosol] + Phosphatidylglycerol (didodecanoyl, n-C12:0) [cytosol] => ADP [cytosol] + H+ [cytosol] + Phosphate [cytosol] + Phosphatidylglycerol (didodecanoyl, n-C12:0) [periplasm]
   Genes: WP_092960889.1 or WP_092962254.1 or WP_092962723.1

88. Phosphatidylglycerol transport via ABC system (n-C14:0, periplasm) (PG140abcpp)
   ATP [cytosol] + H2O [cytosol] + Phosphatidylglycerol (ditetradecanoyl, n-C14:0) [cytosol] => ADP [cytosol] + H+ [cytosol] + Phosphate [cytosol] + Phosphatidylglycerol (ditetradecanoyl, n-C14:0) [periplasm]
   Genes: WP_092960889.1 or WP_092962254.1 or WP_092962723.1

89. Phosphatidylglycerol transport via ABC system (n-C14:1, periplasm) (PG141abcpp)
   ATP [cytosol] + H2O [cytosol] + Phosphatidylglycerol (ditetradec-7-enoyl, n-C14:1) [cytosol] => ADP [cytosol] + H+ [cytosol] + Phosphate [cytosol] + Phosphatidylglycerol (ditetradec-7-enoyl, n-C14:1) [periplasm]
   Genes: WP_092960889.1 or WP_092962254.1 or WP_092962723.1

90. Phosphatidylglycerol transport via ABC system (n-C16:0, periplasm) (PG160abcpp)
   ATP [cytosol] + H2O [cytosol] + Phosphatidylglycerol (dihexadecanoyl, n-C16:0) [cytosol] => ADP [cytosol] + H+ [cytosol] + Phosphate [cytosol] + Phosphatidylglycerol (dihexadecanoyl, n-C16:0) [periplasm]
   Genes: WP_092960889.1 or WP_092962254.1 or WP_092962723.1

91. Phosphatidylglycerol transport via ABC system (n-C16:1, periplasm) (PG161abcpp)
   ATP [cytosol] + H2O [cytosol] + Phosphatidylglycerol (dihexadec-9-enoyl, n-C16:1) [cytosol] => ADP [cytosol] + H+ [cytosol] + Phosphate [cytosol] + Phosphatidylglycerol (dihexadec-9-enoyl, n-C16:1) [periplasm]
   Genes: WP_092960889.1 or WP_092962254.1 or WP_092962723.1

92. Phosphatidylglycerol transport via ABC system (n-C18:0, periplasm) (PG180abcpp)
   ATP [cytosol] + H2O [cytosol] + Phosphatidylglycerol (dioctadecanoyl, n-C18:0) [cytosol] => ADP [cytosol] + H+ [cytosol] + Phosphate [cytosol] + Phosphatidylglycerol (dioctadecanoyl, n-C18:0) [periplasm]
   Genes: WP_092960889.1 or WP_092962254.1 or WP_092962723.1

93. Phosphatidylglycerol transport via ABC system (n-C18:1, periplasm) (PG181abcpp)
   ATP [cytosol] + H2O [cytosol] + Phosphatidylglycerol (dioctadec-11-enoyl, n-C18:1) [cytosol] => ADP [cytosol] + H+ [cytosol] + Phosphate [cytosol] + Phosphatidylglycerol (dioctadec-11-enoyl, n-C18:1) [periplasm]
   Genes: WP_092960889.1 or WP_092962254.1 or WP_092962723.1

94. Phosphatidylglycerophosphate transport via ABC system (n-C12:0, periplasm) (PGP120abcpp)
   ATP [cytosol] + H2O [cytosol] + Phosphatidylglycerophosphate (didodecanoyl, n-C12:0) [cytosol] => ADP [cytosol] + H+ [cytosol] + Phosphate [cytosol] + Phosphatidylglycerophosphate (didodecanoyl, n-C12:0) [periplasm]
   Genes: WP_092960889.1 or WP_092962254.1 or WP_092962723.1

95. Phosphatidylglycerophosphate transport via ABC system (n-C14:0, periplasm) (PGP140abcpp)
   ATP [cytosol] + H2O [cytosol] + Phosphatidylglycerophosphate (ditetradecanoyl, n-C14:0) [cytosol] => ADP [cytosol] + H+ [cytosol] + Phosphate [cytosol] + Phosphatidylglycerophosphate (ditetradecanoyl, n-C14:0) [periplasm]
   Genes: WP_092960889.1 or WP_092962254.1 or WP_092962723.1

96. Phosphatidylglycerophosphate transport via ABC system (n-C14:1, periplasm) (PGP141abcpp)
   ATP [cytosol] + H2O [cytosol] + Phosphatidylglycerophosphate (ditetradec-7-enoyl, n-C14:1) [cytosol] => ADP [cytosol] + H+ [cytosol] + Phosphate [cytosol] + Phosphatidylglycerophosphate (ditetradec-7-enoyl, n-C14:1) [periplasm]
   Genes: WP_092960889.1 or WP_092962254.1 or WP_092962723.1

97. Phosphatidylglycerophosphate transport via ABC system (n-C16:0, periplasm) (PGP160abcpp)
   ATP [cytosol] + H2O [cytosol] + Phosphatidylglycerophosphate (dihexadecanoyl, n-C16:0) [cytosol] => ADP [cytosol] + H+ [cytosol] + Phosphate [cytosol] + Phosphatidylglycerophosphate (dihexadecanoyl, n-C16:0) [periplasm]
   Genes: WP_092960889.1 or WP_092962254.1 or WP_092962723.1

98. Phosphatidylglycerophosphate transport via ABC system (n-C16:1, periplasm) (PGP161abcpp)
   ATP [cytosol] + H2O [cytosol] + Phosphatidylglycerophosphate (dihexadec-9-enoyl, n-C16:1) [cytosol] => ADP [cytosol] + H+ [cytosol] + Phosphate [cytosol] + Phosphatidylglycerophosphate (dihexadec-9-enoyl, n-C16:1) [periplasm]
   Genes: WP_092960889.1 or WP_092962254.1 or WP_092962723.1

99. Phosphatidylglycerophosphate transport via ABC system (n-C18:0, periplasm) (PGP180abcpp)
   ATP [cytosol] + H2O [cytosol] + Phosphatidylglycerophosphate (dioctadecanoyl, n-C18:0) [cytosol] => ADP [cytosol] + H+ [cytosol] + Phosphate [cytosol] + Phosphatidylglycerophosphate (dioctadecanoyl, n-C18:0) [periplasm]
   Genes: WP_092960889.1 or WP_092962254.1 or WP_092962723.1

100. Phosphatidylglycerophosphate transport via ABC system (n-C18:1, periplasm) (PGP181abcpp)
   ATP [cytosol] + H2O [cytosol] + Phosphatidylglycerophosphate (dioctadec-11-enoyl, n-C18:1) [cytosol] => ADP [cytosol] + H+ [cytosol] + Phosphate [cytosol] + Phosphatidylglycerophosphate (dioctadec-11-enoyl, n-C18:1) [periplasm]
   Genes: WP_092960889.1 or WP_092962254.1 or WP_092962723.1

101. Phosphate transport in via three Na+ symporter (periplasm) (PIt7ipp)
   3 Sodium [periplasm] + Phosphate [periplasm] => 3 Sodium [cytosol] + Phosphate [cytosol]
   Genes: WP_092962950.1

102. Inorganic diphosphatase (one proton translocation) (periplasm) (PPA_1pp), EC 3.6.1.1
   H2O [cytosol] + Diphosphate [cytosol] => 2 Phosphate [cytosol] + H+ [periplasm]
   Genes: WP_092956286.1

103. H+/Propionate symporter (periplasm) (PPAt2pp)
   H+ [periplasm] + Propionate (n-C3:0) [periplasm] => H+ [cytosol] + Propionate (n-C3:0) [cytosol]
   Genes: WP_092956056.1

104. Na+/Propionate symporter (periplasm) (PPAt4pp)
   Sodium [periplasm] + Propionate (n-C3:0) [periplasm] => Sodium [cytosol] + Propionate (n-C3:0) [cytosol]
   Genes: WP_092956056.1

105. 3-phenylpropionate transport via proton symport, reversible (periplasm) (PPPNt2rpp)
   H+ [periplasm] + Phenylpropanoate [periplasm] <=> H+ [cytosol] + Phenylpropanoate [cytosol]
   Genes: WP_092956212.1

106. L-proline transport via ABC system (periplasm) (PROabcpp)
   ATP [cytosol] + H2O [cytosol] + L-Proline [periplasm] => ADP [cytosol] + H+ [cytosol] + Phosphate [cytosol] + L-Proline [cytosol]
   Genes: WP_092959326.1 and WP_092959328.1 and WP_092959824.1 and WP_092962132.1

107. L-proline reversible transport via proton symport (periplasm) (PROt2rpp)
   H+ [periplasm] + L-Proline [periplasm] <=> H+ [cytosol] + L-Proline [cytosol]
   Genes: WP_092956048.1

108. L-Prolinylglycine (Pro-Gly) transport via ABC system (periplasm) (PROGLYabcpp)
   ATP [cytosol] + H2O [cytosol] + L-Prolinylglycine [periplasm] => ADP [cytosol] + H+ [cytosol] + Phosphate [cytosol] + L-Prolinylglycine [cytosol]
   Genes: (WP_092955206.1 and WP_092955292.1 and WP_092960158.1 and WP_092960686.1 and WP_092961430.1) or (WP_092955292.1 and WP_092960126.1 and WP_092960686.1 and WP_092961430.1 and WP_092962663.1) or (WP_092955292.1 and WP_092960158.1 and WP_092960686.1 and WP_092961430.1 and WP_092962051.1)

109. Putrescine transport via ABC system (periplasm) (PTRCabcpp), EC 3.6.3.31
   ATP [cytosol] + H2O [cytosol] + Putrescine [periplasm] => ADP [cytosol] + H+ [cytosol] + Phosphate [cytosol] + Putrescine [cytosol]
   Genes: WP_092958443.1 or (WP_092954802.1 and WP_092958443.1 and WP_092958445.1 and WP_092958447.1) or (WP_092956295.1 and WP_092958366.1 and WP_092961250.1 and WP_092961859.1) or (WP_092958406.1 and WP_092958663.1 and WP_092958665.1 and WP_092958667.1) or (WP_092958663.1 and WP_092958665.1 and WP_092958667.1 and WP_092958669.1)

110. Pyruvate reversible transport via proton symport (periplasm) (PYRt2rpp)
   H+ [periplasm] + Pyruvate [periplasm] <=> H+ [cytosol] + Pyruvate [cytosol]
   Genes: WP_092956056.1

111. Pyruvate transport via sodium symport (PYRt4pp)
   Sodium [periplasm] + Pyruvate [periplasm] => Sodium [cytosol] + Pyruvate [cytosol]
   Genes: WP_092956056.1

112. Salmochelin S4 transport via ABC system periplasm (SALCHS4abcpp)
   ATP [cytosol] + H2O [cytosol] + Salmochelin-S4 [cytosol] => ADP [cytosol] + H+ [cytosol] + Phosphate [cytosol] + Salmochelin-S4 [periplasm]
   Genes: WP_092953637.1 or WP_092960672.1

113. Shikimate transport in via proton symport (periplasm) (SKMt2pp)
   H+ [periplasm] + Shikimate [periplasm] => H+ [cytosol] + Shikimate [cytosol]
   Genes: WP_092956048.1

114. Sulfite transport via ABC system (periplasm) (SO3abcpp)
   ATP [cytosol] + H2O [cytosol] + Sulfite [periplasm] => ADP [cytosol] + H+ [cytosol] + Phosphate [cytosol] + Sulfite [cytosol]
   Genes: WP_092962204.1 and WP_092962205.1 and WP_092962206.1 and WP_092962207.1

115. Sulfoacetate transport via ABC system (periplasm) (SULFACabcpp)
   ATP [cytosol] + H2O [cytosol] + Sulfoacetate [periplasm] => ADP [cytosol] + H+ [cytosol] + Phosphate [cytosol] + Sulfoacetate [cytosol]
   Genes: (WP_092958418.1 and WP_092958420.1 and WP_092958422.1) or (WP_092961104.1 and WP_092961163.1 and WP_092961164.1)

116. T4HCINNM transport via diffusion  periplasm (T4HCINNMtpp)
   Trans 4 Hydroxycinnamate [periplasm] <=> Trans 4 Hydroxycinnamate [cytosol]

117. D Tartrate facilitated transport periplasm (TARTRDtpp)
   D-tartrate [periplasm] <=> D-tartrate [cytosol]

118. Tartrate/succinate antiporter (periplasm) (TARTRt7pp)
   Succinate [cytosol] + L-tartrate [periplasm] <=> L-tartrate [cytosol] + Succinate [periplasm]
   Genes: WP_092961219.1

119. Taurine transport via ABC system (periplasm) (TAURabcpp), EC 3.6.3.36
   ATP [cytosol] + H2O [cytosol] + Taurine [periplasm] => ADP [cytosol] + H+ [cytosol] + Phosphate [cytosol] + Taurine [cytosol]
   Genes: (WP_092958418.1 and WP_092958420.1 and WP_092958422.1) or (WP_092961104.1 and WP_092961163.1 and WP_092961164.1) or (WP_092961632.1 and WP_092961937.1 and WP_092961938.1) or (WP_092961937.1 and WP_092961938.1 and WP_092963159.1)

120. L-threonine transport via ABC system (periplasm) (THRabcpp)
   ATP [cytosol] + H2O [cytosol] + L-Threonine [periplasm] => ADP [cytosol] + H+ [cytosol] + Phosphate [cytosol] + L-Threonine [cytosol]
   Genes: WP_092956838.1 and WP_092956841.1 and WP_092956844.1 and WP_092956847.1 and WP_092960709.1

121. L-threonine reversible transport via proton symport (periplasm) (THRt2rpp)
   H+ [periplasm] + L-Threonine [periplasm] <=> H+ [cytosol] + L-Threonine [cytosol]

122. L-tyrosine reversible transport via proton symport (periplasm) (TYRt2rpp)
   H+ [periplasm] + L-Tyrosine [periplasm] <=> H+ [cytosol] + L-Tyrosine [cytosol]
   Genes: WP_092954888.1

123. UHBZ1t LPAREN pp RPAREN (UHBZ1t_pp)
   H+ [periplasm] + 4-Hydroxybenzoate [periplasm] <=> 4-Hydroxybenzoate [cytosol] + H+ [cytosol]
   Genes: WP_092962509.1

124. L-valine transport via ABC system (periplasm) (VALabcpp)
   ATP [cytosol] + H2O [cytosol] + L-Valine [periplasm] => ADP [cytosol] + H+ [cytosol] + Phosphate [cytosol] + L-Valine [cytosol]
   Genes: (WP_092959326.1 and WP_092959328.1 and WP_092959824.1 and WP_092962132.1) or (WP_092955709.1 and WP_092956149.1 and WP_092956838.1 and WP_092956841.1 and WP_092956847.1) or (WP_092956838.1 and WP_092956841.1 and WP_092956844.1 and WP_092956847.1 and WP_092960709.1) or (WP_092960711.1 and WP_092962708.1 and WP_092962709.1 and WP_092962710.1 and WP_092962711.1)

125. L-xylulose transport in via proton symport (periplasm) (XYLUt2pp)
   H+ [periplasm] + L-Xylulose [periplasm] => H+ [cytosol] + L-Xylulose [cytosol]
   Genes: WP_092960887.1 and WP_092961597.1 and WP_092963087.1

126. L-arabinose transport via proton symport (periplasm) (ARBt2rpp)
   L-Arabinose [periplasm] + H+ [periplasm] <=> L-Arabinose [cytosol] + H+ [cytosol]

127. L-arabinose transport via proton antiport (periplasm) (ARBt3ipp)
   L-Arabinose [cytosol] + H+ [periplasm] => H+ [cytosol] + L-Arabinose [periplasm]
   Genes: WP_092961810.1

128. L-cysteine uptake via ABC system (periplasm) (CYSabcpp), EC 3.6.3.21
   ATP [cytosol] + H2O [cytosol] + L-Cysteine [periplasm] => ADP [cytosol] + L-Cysteine [cytosol] + H+ [cytosol] + Phosphate [cytosol]
   Genes: WP_092954176.1 and WP_092954179.1 and WP_092963230.1

129. L-cysteine export via facilitated transport (CYStpp)
   L-Cysteine [cytosol] => L-Cysteine [periplasm]
   Genes: WP_092958053.1 or WP_092960730.1 or WP_092962495.1

130. Glutathione export via ABC system (cytoplasm to periplasm) (GTHRDabc2pp)
   ATP [cytosol] + Reduced glutathione [cytosol] + H2O [cytosol] => ADP [cytosol] + H+ [cytosol] + Phosphate [cytosol] + Reduced glutathione [periplasm]
   Genes: WP_092962528.1

131. Reduced glutathione via ABC system (periplasm) (GTHRDabcpp)
   ATP [cytosol] + H2O [cytosol] + Reduced glutathione [periplasm] => ADP [cytosol] + Reduced glutathione [cytosol] + H+ [cytosol] + Phosphate [cytosol]
   Genes: (WP_092955305.1 and WP_092960158.1 and WP_092960740.1 and WP_092963053.1) or (WP_092955305.1 and WP_092960740.1 and WP_092963053.1 and WP_092963505.1) or (WP_092958441.1 and WP_092960158.1 and WP_092960740.1 and WP_092963053.1)

132. Indole transport via proton symport, irreversible (periplasm) (INDOLEt2pp)
   H+ [cytosol] + Indole [cytosol] => H+ [periplasm] + Indole [periplasm]
   Genes: WP_092960599.1 or (WP_092960598.1 and WP_092960599.1) or (WP_092959970.1 and WP_092960598.1 and WP_092960599.1) or (WP_092959970.1 and WP_092960599.1 and WP_092961506.1)

133. Indole transport via proton symport, reversible (periplasm) (INDOLEt2rpp)
   H+ [periplasm] + Indole [periplasm] <=> H+ [cytosol] + Indole [cytosol]

134. Lactose transport via proton aniport (periplasm) (LCTSt3ipp)
   Lactose [cytosol] + H+ [periplasm] => H+ [cytosol] + Lactose [periplasm]
   Genes: WP_092961810.1

135. Lactose transport via proton symport (periplasm) (LCTStpp)
   H+ [periplasm] + Lactose [periplasm] <=> H+ [cytosol] + Lactose [cytosol]

136. L-lysine transport via ABC system (periplasm) (LYSabcpp), EC 3.6.3.21
   ATP [cytosol] + H2O [cytosol] + L-Lysine [periplasm] => ADP [cytosol] + H+ [cytosol] + L-Lysine [cytosol] + Phosphate [cytosol]
   Genes: WP_092954176.1 and WP_092963243.1

137. L-lysine transport out via proton antiport (cytoplasm to periplasm) (LYSt3pp)
   L-Lysine [cytosol] + H+ [periplasm] => H+ [cytosol] + L-Lysine [periplasm]
   Genes: WP_092961499.1

138. Melibiose transport in via symport (periplasm) (MELIBt2pp)
   H+ [periplasm] + Melibiose [periplasm] => H+ [cytosol] + Melibiose [cytosol]

139. Melibiose transport in via antiport (periplasm) (MELIBt3ipp)
   Melibiose [cytosol] + H+ [periplasm] => H+ [cytosol] + Melibiose [periplasm]
   Genes: WP_092961810.1

140. Spermidine transport via ABC system (periplasm) (SPMDabcpp), EC 3.6.3.31
   ATP [cytosol] + H2O [cytosol] + Spermidine [periplasm] => ADP [cytosol] + H+ [cytosol] + Phosphate [cytosol] + Spermidine [cytosol]
   Genes: (WP_092954802.1 and WP_092958443.1 and WP_092958445.1 and WP_092958447.1) or (WP_092956295.1 and WP_092958366.1 and WP_092961250.1 and WP_092961859.1)

141. Spermidine transport out via proton antiport (periplasm) (SPMDt3pp)
   Spermidine [cytosol] + H+ [periplasm] => H+ [cytosol] + Spermidine [periplasm]
   Genes: WP_092958897.1